One subsystem of AGORA2 Lachnospiraceae nov ERR2230144, a genome-scale metabolic model of Lachnospiraceae nov ERR2230144, version 2.01: 4 reactions and 5 genes.
Reactions are grouped by the subsystem they have in other AGORA2 strains.

1. (5-Glutamyl)-peptide:amino-acid 5-glutamyltransferase, EC 2.3.2.2
   L-3-Cyanoalanine + L-glutamate + H+ ⇌ gamma-Glutamyl-beta-cyanoalanine + H2O  (cytoplasm)
   Genes: ERR2230144.contigs.RAST.CDS.3465 or ERR2230144.contigs.RAST.CDS.1792

2. (5-Glutamyl)-peptide:amino-acid 5-glutamyltransferase, EC 2.3.2.2
   L-3-Cyanoalanine + L-glutamate + 2 H+ → gamma-Glutamyl-3-aminopropiononitrile + CO2 + H2O  (cytoplasm)
   Genes: ERR2230144.contigs.RAST.CDS.3465 or ERR2230144.contigs.RAST.CDS.1792

3. Alanyl Aminopeptidase (Cys-Gly), EC 3.4.11.1, 3.4.11.2, 3.4.11.23, 3.4.13.-, 3.4.13.18
   L-cysteinylglycine + H2O → L-cysteine + Glycine  (cytoplasm)
   Genes: ERR2230144.contigs.RAST.CDS.1875 or ERR2230144.contigs.RAST.CDS.3284 or ERR2230144.contigs.RAST.CDS.2746

4. Gamma-glutamyltransferase, EC 2.3.2.2
   L-cysteinylglycine + L-glutamate → Reduced glutathione + H2O  (cytoplasm)
   Genes: ERR2230144.contigs.RAST.CDS.1792 or ERR2230144.contigs.RAST.CDS.3465

Genes: ERR2230144.contigs.RAST.CDS.3465, ERR2230144.contigs.RAST.CDS.1792, ERR2230144.contigs.RAST.CDS.1875, ERR2230144.contigs.RAST.CDS.3284, ERR2230144.contigs.RAST.CDS.2746

Subsystem: Glutathione metabolism